RNA polymerase - Fusobacterium periodonticum
KEGG pathway fpei03020
Organism: Fusobacterium periodonticum (Prokaryotes > Bacteria > Fusobacteriota > Fusobacterium)
Projected from a reference pathway through KEGG orthologs, so not all of it need apply to this organism.
Class: Genetic Information Processing > Transcription

Genes:
- rpoB (C4N17_09485): DNA-directed RNA polymerase subunit beta [K03043; EC 2.7.7.6]
- rpoC (C4N17_09480): DNA-directed RNA polymerase subunit beta' [K03046; EC 2.7.7.6]
- C4N17_06945: DNA-directed RNA polymerase subunit alpha [K03040; EC 2.7.7.6]
- C4N17_09465: DNA-directed RNA polymerase subunit omega [K03060; EC 2.7.7.6]
